Organism: Anabas testudineus. Proteins placed by automatic annotation (unreviewed entries).

Sub-pathway: (S)-allantoin from urate
Step 1 of 3: factor independent urate hydroxylase (EC 1.7.3.3). Genes: ENSATEG00000011068.3 (A0A3Q1I6V3)
  urate + O2 + H2O = 5-hydroxyisourate + H2O2 [RHEA:21368]
Step 3 of 3: 2-oxo-4-hydroxy-4-carboxy-5-ureidoimidazoline decarboxylase (EC 4.1.1.97). Genes: ENSATEG00000027814.2 (A0A7N6AAB8)
  5-hydroxy-2-oxo-4-ureido-2,5-dihydro-1H-imidazole-5-carboxylate + H(+) = (S)-allantoin + CO2 [RHEA:26301]

Pathway: urate degradation (purine metabolism) in Anabas testudineus.
